7-cyano-7-deazaguanine biosynthesis in Streptomyces solincola

Class: Purine metabolism. Proteins placed by automatic annotation (unreviewed entries).

Member: 6-carboxytetrahydropterin synthase (EC 4.1.2.50). Genes: C6N75_02500 (A0A2S9Q279)
  7,8-dihydroneopterin 3'-triphosphate + H2O = 6-carboxy-5,6,7,8-tetrahydropterin + triphosphate + acetaldehyde + 2 H(+) [RHEA:27966]
